Solute transport > carrier-mediated transport > APC superfamily > NCS-1 family
Beta vulgaris, MapMan bin assignment (PLAZA 5.0)

Identifier: 24.2.3.2
Parent bin: Solute transport > carrier-mediated transport > APC superfamily
Child terms with annotated genes: Solute transport > carrier-mediated transport > APC superfamily > NCS-1 family > nucleobase cation transporter (PLUTO) (1)

Solute transport > carrier-mediated transport > APC superfamily > NCS-1 family > nucleobase cation transporter (PLUTO) (1):
EL10Ac7g16706
